EMBL GEMs Thioclava indica DT23 4: Folate Metabolism
Organism: Thioclava indica DT23 4
9 reactions and 10 genes.
The model file names no subsystems; reactions are grouped by the subsystem or pathway that their identifiers have in BiGG, VMH, KEGG or MetaCyc, so a group may be only a fragment of its pathway.

reaction | equation | compartment | EC | gene rule | PMID
GCALDD: Glycolaldehyde dehydrogenase | Glycolaldehyde + H2O + Nicotinamide adenine dinucleotide => Glycolate + 2 H+ + Nicotinamide adenine dinucleotide - reduced | cytosol | 1.2.1.21 | WP_051697122.1 or WP_051697257.1 or WP_051697433.1 or WP_081846989.1 | -
HPPK: 2-amino-4-hydroxy-6-hydroxymethyldihydropteridine diphosphokinase | ATP + 2 Amino 4 hydroxy 6 hydroxymethyl 7 8 dihydropteridine => AMP + H+ + 2 Amino 4 hydroxy 6 hydroxymethyl 7 8 dihydropteridine diphosphate | cytosol | - | WP_081847291.1 | -
FOLD3: Dihydropteroate synthase | 4-Aminobenzoate + 2 Amino 4 hydroxy 6 hydroxymethyl 7 8 dihydropteridine diphosphate => Dihydropteroate + Diphosphate | cytosol | 2.5.1.15 | WP_038127774.1 or WP_081847291.1 | -
MTHFD: Methylenetetrahydrofolate dehydrogenase (NADP) | 5,10-Methylenetetrahydrofolate + Nicotinamide adenine dinucleotide phosphate <=> 5,10-Methenyltetrahydrofolate + Nicotinamide adenine dinucleotide phosphate - reduced | cytosol | 1.5.1.5 | WP_038131974.1 | -
MTHFC: Methenyltetrahydrofolate cyclohydrolase | H2O + 5,10-Methenyltetrahydrofolate <=> 10-Formyltetrahydrofolate + H+ | cytosol | 3.5.4.9 | WP_038131972.1 or WP_038131974.1 | -
FTHFD: Formyltetrahydrofolate deformylase | 10-Formyltetrahydrofolate + H2O => Formate + H+ + 5,6,7,8-Tetrahydrofolate | cytosol | 3.5.1.10 | WP_038128735.1 | -
FTHFLi: Formate-tetrahydrofolate ligase | ATP + Formate + 5,6,7,8-Tetrahydrofolate => 10-Formyltetrahydrofolate + ADP + Phosphate | cytosol | 6.3.4.3 | WP_038131972.1 | -
MTHFR2: 5,10-methylenetetrahydrofolate reductase (NADH) | 2 H+ + 5,10-Methylenetetrahydrofolate + Nicotinamide adenine dinucleotide - reduced => 5-Methyltetrahydrofolate + Nicotinamide adenine dinucleotide | cytosol | 1.5.1.20 | WP_038133021.1 | -
MTHFR2_1: 5,10-methylenetetrahydrofolate reductase (NADH) | H+ + 5,10-Methylenetetrahydrofolate + Nicotinamide adenine dinucleotide - reduced => 5-Methyltetrahydrofolate + Nicotinamide adenine dinucleotide | cytosol | 1.5.1.20 | WP_038133021.1 | -